Heme O biosynthesis in Flagellimonas zhangzhouensis

Class: Porphyrin-containing compound metabolism. Proteins placed by automatic annotation (unreviewed entries).

Sub-pathway: heme O from protoheme
Step 1 of 1: heme o synthase (EC 2.5.1.141). Genes: ctaB (SAMN04487892_2524, A0A1H2X036)
  heme b + (2E,6E)-farnesyl diphosphate + H2O = Fe(II)-heme o + diphosphate [RHEA:28070]
